Reactions with no subsystem in Saccharomyces cerevisiae S288C (part 22 of 33)
Subsystem of ecMitoYeast (mitoYeast-GEM), a genome-scale metabolic model of Saccharomyces cerevisiae S288C. It holds 4698 reactions and 1182 genes.

reaction | equation | compartment | EC | gene rule | PMID
holo_prot_P47158 translocation | 18.8 ATP [mitochondrion] + 18.8 H2O [mitochondrion] + 0.9 PMF [mitochondrial intermembrane space] + holo_prot_P47158 [cytoplasm] + 0.0047081 holo_prot_P10507 [mitochondrion] + 0.0047081 holo_prot_P11914 [mitochondrion] + 0.0119136 holo_prot_P0CS90 [mitochondrion] + 0.0238272 holo_prot_P38523 [mitochondrion] + 0.0119136 holo_prot_P42949 [mitochondrion] + 0.0119136 holo_prot_Q01852 [mitochondrion] + 0.0119136 holo_prot_Q07914 [mitochondrion] + 0.0119136 holo_prot_P32897 [mitochondrial membrane] + 0.0119136 holo_prot_P39515 [mitochondrial membrane] + 0.0119136 holo_prot_P53220 [mitochondrial membrane] + 0.0119136 holo_prot_Q02776 [mitochondrial membrane] + 0.00497222 holo_prot_P07213 [mitochondrial outer membrane] + 0.00994444 holo_prot_P23644 [mitochondrial outer membrane] + 0.00994444 holo_prot_P33448 [mitochondrial outer membrane] + 0.00497222 holo_prot_P35180 [mitochondrial outer membrane] + 0.00994444 holo_prot_P49334 [mitochondrial outer membrane] + 0.00994444 holo_prot_P53507 [mitochondrial outer membrane] + 0.00994444 holo_prot_P80967 [mitochondrial outer membrane] → 18.8 ADP [mitochondrion] + 18.8 H+ [mitochondrion] + 18.8 phosphate [mitochondrion] + 0.9 PMF [mitochondrion] + prot_presequence [mitochondrion] + holo_prot_P47158 [mitochondrion] | several | - | TOM5 [YPR133W-A] and TOM6 [YOR045W] and TOM7 [YNL070W] and TOM20 [YGR082W] and TOM22 [YNL131W] and TOM40 [YMR203W] and TOM70 [YNL121C] and TIM17 [YJL143W] and TIM21 [YGR033C] and TIM23 [YNR017W] and TIM50 [YPL063W] and TIM44 [YIL022W] and PAM16 [YJL104W] and PAM18 [YLR008C] and SSC1 [YJR045C] and MGE1 [YOR232W] and MAS1 [YLR163C] and MAS2 [YHR024C] and IBA57 [YJR122W] | -
holo_prot_P47164_exchange | → holo_prot_P47164 | cytoplasm | - | STR2 [YJR130C] | -
holo_prot_P47165_exchange | → holo_prot_P47165 | cytoplasm | - | XPT1 [YJR133W] | -
xanthine phosphoribosyltransferase (No1) | 9H-xanthine + PRPP + 9.5785e-05 holo_prot_P47165 → diphosphate + xanthosine-5-phosphate | cytoplasm | - | XPT1 [YJR133W] | -
5'-nucleotidase (XMP) | H2O + xanthosine-5-phosphate → phosphate + xanthosine | cytoplasm | - | - | -
apo_prot_P47169_exchange | → apo_prot_P47169 | cytoplasm | - | MET5 [YJR137C] | -
holo_prot_P47176_exchange | → holo_prot_P47176 | cytoplasm | - | BAT2 [YJR148W] | -
holo_prot_P47177_exchange | → holo_prot_P47177 | cytoplasm | - | YJR149W | -
holo_prot_P47180_exchange | → holo_prot_P47180 | cytoplasm | - | PGU1 [YJR153W] | -
holo_prot_P47182_exchange | → holo_prot_P47182 | cytoplasm | - | AAD10 [YJR155W] | -
holo_prot_P47190_exchange | → holo_prot_P47190 | cytoplasm | - | PMT3 [YOR321W] | -
holo_prot_P47771_exchange | → holo_prot_P47771 | cytoplasm | - | ALD2 [YMR170C] | -
holo_prot_P47912_exchange | → holo_prot_P47912 | cytoplasm | - | FAA4 [YMR246W] | -
holo_prot_P48015_exchange | → holo_prot_P48015 | cytoplasm | - | GCV1 [YDR019C] | -
holo_prot_P48015 translocation | 15.52 ATP [mitochondrion] + 15.52 H2O [mitochondrion] + 5.4 PMF [mitochondrial intermembrane space] + holo_prot_P48015 [cytoplasm] + 0.0047081 holo_prot_P10507 [mitochondrion] + 0.0047081 holo_prot_P11914 [mitochondrion] + 0.0119136 holo_prot_P0CS90 [mitochondrion] + 0.0238272 holo_prot_P38523 [mitochondrion] + 0.0119136 holo_prot_P42949 [mitochondrion] + 0.0119136 holo_prot_Q01852 [mitochondrion] + 0.0119136 holo_prot_Q07914 [mitochondrion] + 0.0119136 holo_prot_P32897 [mitochondrial membrane] + 0.0119136 holo_prot_P39515 [mitochondrial membrane] + 0.0119136 holo_prot_P53220 [mitochondrial membrane] + 0.0119136 holo_prot_Q02776 [mitochondrial membrane] + 0.00497222 holo_prot_P07213 [mitochondrial outer membrane] + 0.00994444 holo_prot_P23644 [mitochondrial outer membrane] + 0.00994444 holo_prot_P33448 [mitochondrial outer membrane] + 0.00497222 holo_prot_P35180 [mitochondrial outer membrane] + 0.00994444 holo_prot_P49334 [mitochondrial outer membrane] + 0.00994444 holo_prot_P53507 [mitochondrial outer membrane] + 0.00994444 holo_prot_P80967 [mitochondrial outer membrane] → 15.52 ADP [mitochondrion] + 15.52 H+ [mitochondrion] + 15.52 phosphate [mitochondrion] + 5.4 PMF [mitochondrion] + prot_presequence [mitochondrion] + holo_prot_P48015 [mitochondrion] | several | - | TOM5 [YPR133W-A] and TOM6 [YOR045W] and TOM7 [YNL070W] and TOM20 [YGR082W] and TOM22 [YNL131W] and TOM40 [YMR203W] and TOM70 [YNL121C] and TIM17 [YJL143W] and TIM21 [YGR033C] and TIM23 [YNR017W] and TIM50 [YPL063W] and TIM44 [YIL022W] and PAM16 [YJL104W] and PAM18 [YLR008C] and SSC1 [YJR045C] and MGE1 [YOR232W] and MAS1 [YLR163C] and MAS2 [YHR024C] and GCV1 [YDR019C] | -
holo_prot_P48016_exchange | → holo_prot_P48016 | cytoplasm | - | ATH1 [YPR026W] | -
holo_prot_P48239_exchange | → holo_prot_P48239 | cytoplasm | - | GTO1 [YGR154C] | -
Glutathione S-transferase omega-like 2 (EC 2.5.1.18) (Extracellular mutant protein 4) (Glutathione-dependent dehydroascorbate reductase) (EC 1.8.5.1) (No1) | RX [peroxisome] + glutathione [peroxisome] + 2.7825e-09 holo_prot_P48239 [cytoplasm] → HX [peroxisome] + R-S-glutathione [peroxisome] | several | - | GTO1 [YGR154C] | -
Glutathione S-transferase omega-like 2 (EC 2.5.1.18) (Extracellular mutant protein 4) (Glutathione-dependent dehydroascorbate reductase) (EC 1.8.5.1) (reversible) (No1) | HX [peroxisome] + R-S-glutathione [peroxisome] + 2.7825e-09 holo_prot_P48239 [cytoplasm] → RX [peroxisome] + glutathione [peroxisome] | several | - | GTO1 [YGR154C] | -
Glutathione S-transferase omega-like 2 (EC 2.5.1.18) (Extracellular mutant protein 4) (Glutathione-dependent dehydroascorbate reductase) (EC 1.8.5.1) (No1) | 2 glutathione [peroxisome] + dehydroascorbate [peroxisome] + 5.565e-09 holo_prot_P48239 [cytoplasm] → glutathione disulfide [peroxisome] + ascorbate [peroxisome] | several | - | GTO1 [YGR154C] | -
Glutathione S-transferase omega-like 2 (EC 2.5.1.18) (Extracellular mutant protein 4) (Glutathione-dependent dehydroascorbate reductase) (EC 1.8.5.1) (reversible) (No1) | glutathione disulfide [peroxisome] + ascorbate [peroxisome] + 2.7825e-09 holo_prot_P48239 [cytoplasm] → 2 glutathione [peroxisome] + dehydroascorbate [peroxisome] | several | - | GTO1 [YGR154C] | -
holo_prot_P48360_exchange | → holo_prot_P48360 | cytoplasm | - | ARH1 [YDR376W] | -
holo_prot_P48360 translocation | 19.4 ATP [mitochondrion] + 19.4 H2O [mitochondrion] + 8.1 PMF [mitochondrial intermembrane space] + holo_prot_P48360 [cytoplasm] + 0.0047081 holo_prot_P10507 [mitochondrion] + 0.0047081 holo_prot_P11914 [mitochondrion] + 0.0119136 holo_prot_P0CS90 [mitochondrion] + 0.0238272 holo_prot_P38523 [mitochondrion] + 0.0119136 holo_prot_P42949 [mitochondrion] + 0.0119136 holo_prot_Q01852 [mitochondrion] + 0.0119136 holo_prot_Q07914 [mitochondrion] + 0.0119136 holo_prot_P32897 [mitochondrial membrane] + 0.0119136 holo_prot_P39515 [mitochondrial membrane] + 0.0119136 holo_prot_P53220 [mitochondrial membrane] + 0.0119136 holo_prot_Q02776 [mitochondrial membrane] + 0.00497222 holo_prot_P07213 [mitochondrial outer membrane] + 0.00994444 holo_prot_P23644 [mitochondrial outer membrane] + 0.00994444 holo_prot_P33448 [mitochondrial outer membrane] + 0.00497222 holo_prot_P35180 [mitochondrial outer membrane] + 0.00994444 holo_prot_P49334 [mitochondrial outer membrane] + 0.00994444 holo_prot_P53507 [mitochondrial outer membrane] + 0.00994444 holo_prot_P80967 [mitochondrial outer membrane] → 19.4 ADP [mitochondrion] + 19.4 H+ [mitochondrion] + 19.4 phosphate [mitochondrion] + 8.1 PMF [mitochondrion] + prot_presequence [mitochondrion] + holo_prot_P48360 [mitochondrion] | several | - | TOM5 [YPR133W-A] and TOM6 [YOR045W] and TOM7 [YNL070W] and TOM20 [YGR082W] and TOM22 [YNL131W] and TOM40 [YMR203W] and TOM70 [YNL121C] and TIM17 [YJL143W] and TIM21 [YGR033C] and TIM23 [YNR017W] and TIM50 [YPL063W] and TIM44 [YIL022W] and PAM16 [YJL104W] and PAM18 [YLR008C] and SSC1 [YJR045C] and MGE1 [YOR232W] and MAS1 [YLR163C] and MAS2 [YHR024C] and ARH1 [YDR376W] | -
holo_prot_P48445_exchange | → holo_prot_P48445 | cytoplasm | - | BPL1 [YDL141W] | -
holo_prot_P48525_exchange | → holo_prot_P48525 | cytoplasm | - | MSE1 [YOL033W] | -
holo_prot_P48525 translocation | 21 ATP [mitochondrion] + 21 H2O [mitochondrion] + 15.3 PMF [mitochondrial intermembrane space] + holo_prot_P48525 [cytoplasm] + 0.0047081 holo_prot_P40051 [mitochondrion] + 0.0047081 holo_prot_P10507 [mitochondrion] + 0.0047081 holo_prot_P11914 [mitochondrion] + 0.0119136 holo_prot_P0CS90 [mitochondrion] + 0.0238272 holo_prot_P38523 [mitochondrion] + 0.0119136 holo_prot_P42949 [mitochondrion] + 0.0119136 holo_prot_Q01852 [mitochondrion] + 0.0119136 holo_prot_Q07914 [mitochondrion] + 0.0119136 holo_prot_P32897 [mitochondrial membrane] + 0.0119136 holo_prot_P39515 [mitochondrial membrane] + 0.0119136 holo_prot_P53220 [mitochondrial membrane] + 0.0119136 holo_prot_Q02776 [mitochondrial membrane] + 0.00497222 holo_prot_P07213 [mitochondrial outer membrane] + 0.00994444 holo_prot_P23644 [mitochondrial outer membrane] + 0.00994444 holo_prot_P33448 [mitochondrial outer membrane] + 0.00497222 holo_prot_P35180 [mitochondrial outer membrane] + 0.00994444 holo_prot_P49334 [mitochondrial outer membrane] + 0.00994444 holo_prot_P53507 [mitochondrial outer membrane] + 0.00994444 holo_prot_P80967 [mitochondrial outer membrane] → 21 ADP [mitochondrion] + 21 H+ [mitochondrion] + 21 phosphate [mitochondrion] + 15.3 PMF [mitochondrion] + prot_presequence [mitochondrion] + holo_prot_P48525 [mitochondrion] | several | - | TOM5 [YPR133W-A] and TOM6 [YOR045W] and TOM7 [YNL070W] and TOM20 [YGR082W] and TOM22 [YNL131W] and TOM40 [YMR203W] and TOM70 [YNL121C] and TIM17 [YJL143W] and TIM21 [YGR033C] and TIM23 [YNR017W] and TIM50 [YPL063W] and TIM44 [YIL022W] and PAM16 [YJL104W] and PAM18 [YLR008C] and SSC1 [YJR045C] and MGE1 [YOR232W] and MAS1 [YLR163C] and MAS2 [YHR024C] and ICP55 [YER078C] and MSE1 [YOL033W] | -
holo_prot_P48526_exchange | → holo_prot_P48526 | cytoplasm | - | ISM1 [YPL040C] | -
holo_prot_P48526 translocation | 39.28 ATP [mitochondrion] + 39.28 H2O [mitochondrion] + 5.4 PMF [mitochondrial intermembrane space] + holo_prot_P48526 [cytoplasm] + 0.0047081 holo_prot_P40051 [mitochondrion] + 0.0047081 holo_prot_P10507 [mitochondrion] + 0.0047081 holo_prot_P11914 [mitochondrion] + 0.0119136 holo_prot_P0CS90 [mitochondrion] + 0.0238272 holo_prot_P38523 [mitochondrion] + 0.0119136 holo_prot_P42949 [mitochondrion] + 0.0119136 holo_prot_Q01852 [mitochondrion] + 0.0119136 holo_prot_Q07914 [mitochondrion] + 0.0119136 holo_prot_P32897 [mitochondrial membrane] + 0.0119136 holo_prot_P39515 [mitochondrial membrane] + 0.0119136 holo_prot_P53220 [mitochondrial membrane] + 0.0119136 holo_prot_Q02776 [mitochondrial membrane] + 0.00497222 holo_prot_P07213 [mitochondrial outer membrane] + 0.00994444 holo_prot_P23644 [mitochondrial outer membrane] + 0.00994444 holo_prot_P33448 [mitochondrial outer membrane] + 0.00497222 holo_prot_P35180 [mitochondrial outer membrane] + 0.00994444 holo_prot_P49334 [mitochondrial outer membrane] + 0.00994444 holo_prot_P53507 [mitochondrial outer membrane] + 0.00994444 holo_prot_P80967 [mitochondrial outer membrane] → 39.28 ADP [mitochondrion] + 39.28 H+ [mitochondrion] + 39.28 phosphate [mitochondrion] + 5.4 PMF [mitochondrion] + prot_presequence [mitochondrion] + holo_prot_P48526 [mitochondrion] | several | - | TOM5 [YPR133W-A] and TOM6 [YOR045W] and TOM7 [YNL070W] and TOM20 [YGR082W] and TOM22 [YNL131W] and TOM40 [YMR203W] and TOM70 [YNL121C] and TIM17 [YJL143W] and TIM21 [YGR033C] and TIM23 [YNR017W] and TIM50 [YPL063W] and TIM44 [YIL022W] and PAM16 [YJL104W] and PAM18 [YLR008C] and SSC1 [YJR045C] and MGE1 [YOR232W] and MAS1 [YLR163C] and MAS2 [YHR024C] and ICP55 [YER078C] and ISM1 [YPL040C] | -
holo_prot_P48527_exchange | → holo_prot_P48527 | cytoplasm | - | MSY1 [YPL097W] | -
holo_prot_P48527 translocation | 18.2 ATP [mitochondrion] + 18.2 H2O [mitochondrion] + 11.7 PMF [mitochondrial intermembrane space] + holo_prot_P48527 [cytoplasm] + 0.0047081 holo_prot_P40051 [mitochondrion] + 0.0047081 holo_prot_P10507 [mitochondrion] + 0.0047081 holo_prot_P11914 [mitochondrion] + 0.0119136 holo_prot_P0CS90 [mitochondrion] + 0.0238272 holo_prot_P38523 [mitochondrion] + 0.0119136 holo_prot_P42949 [mitochondrion] + 0.0119136 holo_prot_Q01852 [mitochondrion] + 0.0119136 holo_prot_Q07914 [mitochondrion] + 0.0119136 holo_prot_P32897 [mitochondrial membrane] + 0.0119136 holo_prot_P39515 [mitochondrial membrane] + 0.0119136 holo_prot_P53220 [mitochondrial membrane] + 0.0119136 holo_prot_Q02776 [mitochondrial membrane] + 0.00497222 holo_prot_P07213 [mitochondrial outer membrane] + 0.00994444 holo_prot_P23644 [mitochondrial outer membrane] + 0.00994444 holo_prot_P33448 [mitochondrial outer membrane] + 0.00497222 holo_prot_P35180 [mitochondrial outer membrane] + 0.00994444 holo_prot_P49334 [mitochondrial outer membrane] + 0.00994444 holo_prot_P53507 [mitochondrial outer membrane] + 0.00994444 holo_prot_P80967 [mitochondrial outer membrane] → 18.2 ADP [mitochondrion] + 18.2 H+ [mitochondrion] + 18.2 phosphate [mitochondrion] + 11.7 PMF [mitochondrion] + prot_presequence [mitochondrion] + holo_prot_P48527 [mitochondrion] | several | - | TOM5 [YPR133W-A] and TOM6 [YOR045W] and TOM7 [YNL070W] and TOM20 [YGR082W] and TOM22 [YNL131W] and TOM40 [YMR203W] and TOM70 [YNL121C] and TIM17 [YJL143W] and TIM21 [YGR033C] and TIM23 [YNR017W] and TIM50 [YPL063W] and TIM44 [YIL022W] and PAM16 [YJL104W] and PAM18 [YLR008C] and SSC1 [YJR045C] and MGE1 [YOR232W] and MAS1 [YLR163C] and MAS2 [YHR024C] and ICP55 [YER078C] and MSY1 [YPL097W] | -
holo_prot_P48567_exchange | → holo_prot_P48567 | cytoplasm | - | PUS4 [YNL292W] | -
holo_prot_P48570_exchange | → holo_prot_P48570 | cytoplasm | - | LYS20 [YDL182W] | -
holo_prot_P48570 translocation | 15.04 ATP [mitochondrion] + 15.04 H2O [mitochondrion] + 0.9 PMF [mitochondrial intermembrane space] + holo_prot_P48570 [cytoplasm] + 0.0047081 holo_prot_P10507 [mitochondrion] + 0.0047081 holo_prot_P11914 [mitochondrion] + 0.0119136 holo_prot_P0CS90 [mitochondrion] + 0.0238272 holo_prot_P38523 [mitochondrion] + 0.0119136 holo_prot_P42949 [mitochondrion] + 0.0119136 holo_prot_Q01852 [mitochondrion] + 0.0119136 holo_prot_Q07914 [mitochondrion] + 0.0119136 holo_prot_P32897 [mitochondrial membrane] + 0.0119136 holo_prot_P39515 [mitochondrial membrane] + 0.0119136 holo_prot_P53220 [mitochondrial membrane] + 0.0119136 holo_prot_Q02776 [mitochondrial membrane] + 0.00497222 holo_prot_P07213 [mitochondrial outer membrane] + 0.00994444 holo_prot_P23644 [mitochondrial outer membrane] + 0.00994444 holo_prot_P33448 [mitochondrial outer membrane] + 0.00497222 holo_prot_P35180 [mitochondrial outer membrane] + 0.00994444 holo_prot_P49334 [mitochondrial outer membrane] + 0.00994444 holo_prot_P53507 [mitochondrial outer membrane] + 0.00994444 holo_prot_P80967 [mitochondrial outer membrane] → 15.04 ADP [mitochondrion] + 15.04 H+ [mitochondrion] + 15.04 phosphate [mitochondrion] + 0.9 PMF [mitochondrion] + prot_presequence [mitochondrion] + holo_prot_P48570 [mitochondrion] | several | - | TOM5 [YPR133W-A] and TOM6 [YOR045W] and TOM7 [YNL070W] and TOM20 [YGR082W] and TOM22 [YNL131W] and TOM40 [YMR203W] and TOM70 [YNL121C] and TIM17 [YJL143W] and TIM21 [YGR033C] and TIM23 [YNR017W] and TIM50 [YPL063W] and TIM44 [YIL022W] and PAM16 [YJL104W] and PAM18 [YLR008C] and SSC1 [YJR045C] and MGE1 [YOR232W] and MAS1 [YLR163C] and MAS2 [YHR024C] and LYS20 [YDL182W] | -
holo_prot_P48836_exchange | → holo_prot_P48836 | cytoplasm | - | VMA10 [YHR039C-A] | -
holo_prot_P49017_exchange | → holo_prot_P49017 | cytoplasm | - | COQ5 [YML110C] | -
holo_prot_P49017 translocation | 11.08 ATP [mitochondrion] + 11.08 H2O [mitochondrion] + 2.7 PMF [mitochondrial intermembrane space] + holo_prot_P49017 [cytoplasm] + 0.0047081 holo_prot_P10507 [mitochondrion] + 0.0047081 holo_prot_P11914 [mitochondrion] + 0.0047081 holo_prot_P35999 [mitochondrion] + 0.0119136 holo_prot_P0CS90 [mitochondrion] + 0.0238272 holo_prot_P38523 [mitochondrion] + 0.0119136 holo_prot_P42949 [mitochondrion] + 0.0119136 holo_prot_Q01852 [mitochondrion] + 0.0119136 holo_prot_Q07914 [mitochondrion] + 0.0119136 holo_prot_P32897 [mitochondrial membrane] + 0.0119136 holo_prot_P39515 [mitochondrial membrane] + 0.0119136 holo_prot_P53220 [mitochondrial membrane] + 0.0119136 holo_prot_Q02776 [mitochondrial membrane] + 0.00497222 holo_prot_P07213 [mitochondrial outer membrane] + 0.00994444 holo_prot_P23644 [mitochondrial outer membrane] + 0.00994444 holo_prot_P33448 [mitochondrial outer membrane] + 0.00497222 holo_prot_P35180 [mitochondrial outer membrane] + 0.00994444 holo_prot_P49334 [mitochondrial outer membrane] + 0.00994444 holo_prot_P53507 [mitochondrial outer membrane] + 0.00994444 holo_prot_P80967 [mitochondrial outer membrane] → 11.08 ADP [mitochondrion] + 11.08 H+ [mitochondrion] + 11.08 phosphate [mitochondrion] + 2.7 PMF [mitochondrion] + prot_presequence [mitochondrion] + holo_prot_P49017 [mitochondrion] | several | - | TOM5 [YPR133W-A] and TOM6 [YOR045W] and TOM7 [YNL070W] and TOM20 [YGR082W] and TOM22 [YNL131W] and TOM40 [YMR203W] and TOM70 [YNL121C] and TIM17 [YJL143W] and TIM21 [YGR033C] and TIM23 [YNR017W] and TIM50 [YPL063W] and TIM44 [YIL022W] and PAM16 [YJL104W] and PAM18 [YLR008C] and SSC1 [YJR045C] and MGE1 [YOR232W] and MAS1 [YLR163C] and MAS2 [YHR024C] and OCT1 [YKL134C] and COQ5 [YML110C] | -
holo_prot_P49089_exchange | → holo_prot_P49089 | cytoplasm | - | ASN1 [YPR145W] | -
holo_prot_P49090_exchange | → holo_prot_P49090 | cytoplasm | - | ASN2 [YGR124W] | -
holo_prot_P49095_exchange | → holo_prot_P49095 | cytoplasm | - | GCV2 [YMR189W] | -
holo_prot_P49095 translocation | 40.2 ATP [mitochondrion] + 40.2 H2O [mitochondrion] + 3.6 PMF [mitochondrial intermembrane space] + holo_prot_P49095 [cytoplasm] + 0.0047081 holo_prot_P10507 [mitochondrion] + 0.0047081 holo_prot_P11914 [mitochondrion] + 0.0119136 holo_prot_P0CS90 [mitochondrion] + 0.0238272 holo_prot_P38523 [mitochondrion] + 0.0119136 holo_prot_P42949 [mitochondrion] + 0.0119136 holo_prot_Q01852 [mitochondrion] + 0.0119136 holo_prot_Q07914 [mitochondrion] + 0.0119136 holo_prot_P32897 [mitochondrial membrane] + 0.0119136 holo_prot_P39515 [mitochondrial membrane] + 0.0119136 holo_prot_P53220 [mitochondrial membrane] + 0.0119136 holo_prot_Q02776 [mitochondrial membrane] + 0.00497222 holo_prot_P07213 [mitochondrial outer membrane] + 0.00994444 holo_prot_P23644 [mitochondrial outer membrane] + 0.00994444 holo_prot_P33448 [mitochondrial outer membrane] + 0.00497222 holo_prot_P35180 [mitochondrial outer membrane] + 0.00994444 holo_prot_P49334 [mitochondrial outer membrane] + 0.00994444 holo_prot_P53507 [mitochondrial outer membrane] + 0.00994444 holo_prot_P80967 [mitochondrial outer membrane] → 40.2 ADP [mitochondrion] + 40.2 H+ [mitochondrion] + 40.2 phosphate [mitochondrion] + 3.6 PMF [mitochondrion] + prot_presequence [mitochondrion] + holo_prot_P49095 [mitochondrion] | several | - | TOM5 [YPR133W-A] and TOM6 [YOR045W] and TOM7 [YNL070W] and TOM20 [YGR082W] and TOM22 [YNL131W] and TOM40 [YMR203W] and TOM70 [YNL121C] and TIM17 [YJL143W] and TIM21 [YGR033C] and TIM23 [YNR017W] and TIM50 [YPL063W] and TIM44 [YIL022W] and PAM16 [YJL104W] and PAM18 [YLR008C] and SSC1 [YJR045C] and MGE1 [YOR232W] and MAS1 [YLR163C] and MAS2 [YHR024C] and GCV2 [YMR189W] | -
holo prot P49367 exchange | → apo_prot_P49367 | cytoplasm | - | LYS4 [YDR234W] | -
apo_prot_P49367 translocation | 27 ATP [mitochondrion] + 27 H2O [mitochondrion] + 0.9 PMF [mitochondrial intermembrane space] + apo_prot_P49367 [cytoplasm] + 0.0047081 holo_prot_P10507 [mitochondrion] + 0.0047081 holo_prot_P11914 [mitochondrion] + 0.0047081 holo_prot_P35999 [mitochondrion] + 0.0119136 holo_prot_P0CS90 [mitochondrion] + 0.0238272 holo_prot_P38523 [mitochondrion] + 0.0119136 holo_prot_P42949 [mitochondrion] + 0.0119136 holo_prot_Q01852 [mitochondrion] + 0.0119136 holo_prot_Q07914 [mitochondrion] + 0.0119136 holo_prot_P32897 [mitochondrial membrane] + 0.0119136 holo_prot_P39515 [mitochondrial membrane] + 0.0119136 holo_prot_P53220 [mitochondrial membrane] + 0.0119136 holo_prot_Q02776 [mitochondrial membrane] + 0.00497222 holo_prot_P07213 [mitochondrial outer membrane] + 0.00994444 holo_prot_P23644 [mitochondrial outer membrane] + 0.00994444 holo_prot_P33448 [mitochondrial outer membrane] + 0.00497222 holo_prot_P35180 [mitochondrial outer membrane] + 0.00994444 holo_prot_P49334 [mitochondrial outer membrane] + 0.00994444 holo_prot_P53507 [mitochondrial outer membrane] + 0.00994444 holo_prot_P80967 [mitochondrial outer membrane] → 27 ADP [mitochondrion] + 27 H+ [mitochondrion] + 27 phosphate [mitochondrion] + 0.9 PMF [mitochondrion] + apo_prot_P49367 [mitochondrion] + prot_presequence [mitochondrion] | several | - | TOM5 [YPR133W-A] and TOM6 [YOR045W] and TOM7 [YNL070W] and TOM20 [YGR082W] and TOM22 [YNL131W] and TOM40 [YMR203W] and TOM70 [YNL121C] and TIM17 [YJL143W] and TIM21 [YGR033C] and TIM23 [YNR017W] and TIM50 [YPL063W] and TIM44 [YIL022W] and PAM16 [YJL104W] and PAM18 [YLR008C] and SSC1 [YJR045C] and MGE1 [YOR232W] and MAS1 [YLR163C] and MAS2 [YHR024C] and OCT1 [YKL134C] and LYS4 [YDR234W] | -
holo_prot_P49435_exchange | → holo_prot_P49435 | cytoplasm | - | APT1 [YML022W] | -
holo_prot_P49723_exchange | → holo_prot_P49723 | cytoplasm | - | RNR4 [YGR180C] | -
holo_prot_P49775_exchange | → holo_prot_P49775 | cytoplasm | - | HNT2 [YDR305C] | -
holo_prot_P49954_exchange | → holo_prot_P49954 | cytoplasm | - | NIT3 [YLR351C] | -
holo_prot_P50076_exchange | → holo_prot_P50076 | cytoplasm | - | DIE2 [YGR227W] | -
holo_prot_P50094_exchange | → holo_prot_P50094 | cytoplasm | - | IMD4 [YML056C] | -
holo_prot_P50095_exchange | → holo_prot_P50095 | cytoplasm | - | IMD3 [YLR432W] | -
holo_prot_P50107_exchange | → holo_prot_P50107 | cytoplasm | - | GLO1 [YML004C] | -
holo_prot_P50113_exchange | → holo_prot_P50113 | cytoplasm | - | LYS5 [YGL154C] | -
holo_prot_P50264_exchange | → holo_prot_P50264 | cytoplasm | - | FMS1 [YMR020W] | -
holo_prot_P50277_exchange | → holo_prot_P50277 | cytoplasm | - | BIO3 [YNR058W] | -
holo_prot_P50861_exchange | → holo_prot_P50861 | cytoplasm | - | RIB4 [YOL143C] | -
holo_prot_P50861 translocation | holo_prot_P50861 [cytoplasm] + 0.00497222 holo_prot_P07213 [mitochondrial outer membrane] + 0.00994444 holo_prot_P23644 [mitochondrial outer membrane] + 0.00994444 holo_prot_P33448 [mitochondrial outer membrane] + 0.00497222 holo_prot_P35180 [mitochondrial outer membrane] + 0.00994444 holo_prot_P49334 [mitochondrial outer membrane] + 0.00994444 holo_prot_P53507 [mitochondrial outer membrane] + 0.00994444 holo_prot_P80967 [mitochondrial outer membrane] → holo prot P50861 [mitochondrial intermembrane space] | several | - | - | -
holo_prot_P50942_exchange | → holo_prot_P50942 | cytoplasm | - | INP52 [YNL106C] | -
holo_prot_P51601_exchange | → holo_prot_P51601 | cytoplasm | - | FOL2 [YGR267C] | -
holo_prot_P52290_exchange | → holo_prot_P52290 | cytoplasm | - | DIA3 [YDL024C] | -
thiamin phosphatase (No1) | H2O + TMP + 2.9899e-07 holo_prot_P52290 → phosphate + thiamine | cytoplasm | - | DIA3 [YDL024C] | -
holo_prot_P52489_exchange | → holo_prot_P52489 | cytoplasm | - | PYK2 [YOR347C] | -
holo_prot_P52867_exchange | → holo_prot_P52867 | cytoplasm | - | PMT5 [YDL093W] | -
holo_prot_P52892_exchange | → holo_prot_P52892 | cytoplasm | - | ALT2 [YDR111C] | -
holo_prot_P52893_exchange | → holo_prot_P52893 | cytoplasm | - | ALT1 [YLR089C] | -
holo_prot_P52893 translocation | 22.28 ATP [mitochondrion] + 22.28 H2O [mitochondrion] + 3.6 PMF [mitochondrial intermembrane space] + holo_prot_P52893 [cytoplasm] + 0.0047081 holo_prot_P10507 [mitochondrion] + 0.0047081 holo_prot_P11914 [mitochondrion] + 0.0047081 holo_prot_P35999 [mitochondrion] + 0.0119136 holo_prot_P0CS90 [mitochondrion] + 0.0238272 holo_prot_P38523 [mitochondrion] + 0.0119136 holo_prot_P42949 [mitochondrion] + 0.0119136 holo_prot_Q01852 [mitochondrion] + 0.0119136 holo_prot_Q07914 [mitochondrion] + 0.0119136 holo_prot_P32897 [mitochondrial membrane] + 0.0119136 holo_prot_P39515 [mitochondrial membrane] + 0.0119136 holo_prot_P53220 [mitochondrial membrane] + 0.0119136 holo_prot_Q02776 [mitochondrial membrane] + 0.00497222 holo_prot_P07213 [mitochondrial outer membrane] + 0.00994444 holo_prot_P23644 [mitochondrial outer membrane] + 0.00994444 holo_prot_P33448 [mitochondrial outer membrane] + 0.00497222 holo_prot_P35180 [mitochondrial outer membrane] + 0.00994444 holo_prot_P49334 [mitochondrial outer membrane] + 0.00994444 holo_prot_P53507 [mitochondrial outer membrane] + 0.00994444 holo_prot_P80967 [mitochondrial outer membrane] → 22.28 ADP [mitochondrion] + 22.28 H+ [mitochondrion] + 22.28 phosphate [mitochondrion] + 3.6 PMF [mitochondrion] + prot_presequence [mitochondrion] + holo_prot_P52893 [mitochondrion] | several | - | TOM5 [YPR133W-A] and TOM6 [YOR045W] and TOM7 [YNL070W] and TOM20 [YGR082W] and TOM22 [YNL131W] and TOM40 [YMR203W] and TOM70 [YNL121C] and TIM17 [YJL143W] and TIM21 [YGR033C] and TIM23 [YNR017W] and TIM50 [YPL063W] and TIM44 [YIL022W] and PAM16 [YJL104W] and PAM18 [YLR008C] and SSC1 [YJR045C] and MGE1 [YOR232W] and MAS1 [YLR163C] and MAS2 [YHR024C] and OCT1 [YKL134C] and ALT1 [YLR089C] | -
holo_prot_P52910_exchange | → holo_prot_P52910 | cytoplasm | - | ACS2 [YLR153C] | -
holo_prot_P52911_exchange | → holo_prot_P52911 | cytoplasm | - | EXG2 [YDR261C] | -
holo_prot_P53008_exchange | → holo_prot_P53008 | cytoplasm | - | CWH41 [YGL027C] | -
holo_prot_P53037_exchange | → holo_prot_P53037 | cytoplasm | - | PSD2 [YGR170W] | -
holo_prot_P53045_exchange | → holo_prot_P53045 | cytoplasm | - | ERG25 [YGR060W] | -
holo_prot_P53051_exchange | → holo_prot_P53051 | cytoplasm | - | IMA1 [YGR287C] | -
holo_prot_P53078_exchange | → holo_prot_P53078 | cytoplasm | - | SDT1 [YGL224C] | -
holo_prot_P53090_exchange | → holo_prot_P53090 | cytoplasm | - | ARO8 [YGL202W] | -
holo_prot_P53095_exchange | → holo_prot_P53095 | cytoplasm | - | DSD1 [YGL196W] | -
holo_prot_P53101_exchange | → holo_prot_P53101 | cytoplasm | - | STR3 [YGL184C] | -
holo_prot_P53128_exchange | → holo_prot_P53128 | cytoplasm | - | MET13 [YGL125W] | -
holo_prot_P53164_exchange | → holo_prot_P53164 | cytoplasm | - | NPY1 [YGL067W] | -
holo_prot_P53167_exchange | → holo_prot_P53167 | cytoplasm | - | PUS2 [YGL063W] | -
holo_prot_P53167 translocation | 12.6 ATP [mitochondrion] + 12.6 H2O [mitochondrion] + 8.1 PMF [mitochondrial intermembrane space] + holo_prot_P53167 [cytoplasm] + 0.0047081 holo_prot_P10507 [mitochondrion] + 0.0047081 holo_prot_P11914 [mitochondrion] + 0.0119136 holo_prot_P0CS90 [mitochondrion] + 0.0238272 holo_prot_P38523 [mitochondrion] + 0.0119136 holo_prot_P42949 [mitochondrion] + 0.0119136 holo_prot_Q01852 [mitochondrion] + 0.0119136 holo_prot_Q07914 [mitochondrion] + 0.0119136 holo_prot_P32897 [mitochondrial membrane] + 0.0119136 holo_prot_P39515 [mitochondrial membrane] + 0.0119136 holo_prot_P53220 [mitochondrial membrane] + 0.0119136 holo_prot_Q02776 [mitochondrial membrane] + 0.00497222 holo_prot_P07213 [mitochondrial outer membrane] + 0.00994444 holo_prot_P23644 [mitochondrial outer membrane] + 0.00994444 holo_prot_P33448 [mitochondrial outer membrane] + 0.00497222 holo_prot_P35180 [mitochondrial outer membrane] + 0.00994444 holo_prot_P49334 [mitochondrial outer membrane] + 0.00994444 holo_prot_P53507 [mitochondrial outer membrane] + 0.00994444 holo_prot_P80967 [mitochondrial outer membrane] → 12.6 ADP [mitochondrion] + 12.6 H+ [mitochondrion] + 12.6 phosphate [mitochondrion] + 8.1 PMF [mitochondrion] + prot_presequence [mitochondrion] + holo_prot_P53167 [mitochondrion] | several | - | TOM5 [YPR133W-A] and TOM6 [YOR045W] and TOM7 [YNL070W] and TOM20 [YGR082W] and TOM22 [YNL131W] and TOM40 [YMR203W] and TOM70 [YNL121C] and TIM17 [YJL143W] and TIM21 [YGR033C] and TIM23 [YNR017W] and TIM50 [YPL063W] and TIM44 [YIL022W] and PAM16 [YJL104W] and PAM18 [YLR008C] and SSC1 [YJR045C] and MGE1 [YOR232W] and MAS1 [YLR163C] and MAS2 [YHR024C] and PUS2 [YGL063W] | -
holo_prot_P53178_exchange | → holo_prot_P53178 | cytoplasm | - | ALG13 [YGL047W] | -
holo_prot_P53184_exchange | → holo_prot_P53184 | cytoplasm | - | PNC1 [YGL037C] | -
holo_prot_P53199_exchange | → holo_prot_P53199 | cytoplasm | - | ERG26 [YGL001C] | -
holo_prot_P53204_exchange | → holo_prot_P53204 | cytoplasm | - | NMA2 [YGR010W] | -
holo_prot_P53206_exchange | → holo_prot_P53206 | cytoplasm | - | MCY1 [YGR012W] | -
holo_prot_P53206 translocation | holo_prot_P53206 [cytoplasm] → holo_prot_P53206 [mitochondrial outer membrane] | several | - | - | -
holo_prot_P53223_exchange | → holo_prot_P53223 | cytoplasm | - | CAX4 [YGR036C] | -
holo_prot_P53228_exchange | → holo_prot_P53228 | cytoplasm | - | NQM1 [YGR043C] | -
holo_prot_P53230_exchange | → holo_prot_P53230 | cytoplasm | - | TAM41 [YGR046W] | -
holo_prot_P53230 translocation | 14.32 ATP [mitochondrion] + 14.32 H2O [mitochondrion] + 18 PMF [mitochondrial intermembrane space] + holo_prot_P53230 [cytoplasm] + 0.0047081 holo_prot_P40051 [mitochondrion] + 0.0047081 holo_prot_P10507 [mitochondrion] + 0.0047081 holo_prot_P11914 [mitochondrion] + 0.0119136 holo_prot_P0CS90 [mitochondrion] + 0.0238272 holo_prot_P38523 [mitochondrion] + 0.0119136 holo_prot_P42949 [mitochondrion] + 0.0119136 holo_prot_Q01852 [mitochondrion] + 0.0119136 holo_prot_Q07914 [mitochondrion] + 0.0119136 holo_prot_P32897 [mitochondrial membrane] + 0.0119136 holo_prot_P39515 [mitochondrial membrane] + 0.0119136 holo_prot_P53220 [mitochondrial membrane] + 0.0119136 holo_prot_Q02776 [mitochondrial membrane] + 0.00497222 holo_prot_P07213 [mitochondrial outer membrane] + 0.00994444 holo_prot_P23644 [mitochondrial outer membrane] + 0.00994444 holo_prot_P33448 [mitochondrial outer membrane] + 0.00497222 holo_prot_P35180 [mitochondrial outer membrane] + 0.00994444 holo_prot_P49334 [mitochondrial outer membrane] + 0.00994444 holo_prot_P53507 [mitochondrial outer membrane] + 0.00994444 holo_prot_P80967 [mitochondrial outer membrane] → 14.32 ADP [mitochondrion] + 14.32 H+ [mitochondrion] + 14.32 phosphate [mitochondrion] + 18 PMF [mitochondrion] + prot_presequence [mitochondrion] + holo_prot_P53230 [mitochondrion] | several | - | TOM5 [YPR133W-A] and TOM6 [YOR045W] and TOM7 [YNL070W] and TOM20 [YGR082W] and TOM22 [YNL131W] and TOM40 [YMR203W] and TOM70 [YNL121C] and TIM17 [YJL143W] and TIM21 [YGR033C] and TIM23 [YNR017W] and TIM50 [YPL063W] and TIM44 [YIL022W] and PAM16 [YJL104W] and PAM18 [YLR008C] and SSC1 [YJR045C] and MGE1 [YOR232W] and MAS1 [YLR163C] and MAS2 [YHR024C] and ICP55 [YER078C] and TAM41 [YGR046W] | -
holo_prot_P53239_exchange | → holo_prot_P53239 | cytoplasm | - | COX18 [YGR062C] | -
holo_prot_P53264_exchange | → holo_prot_P53264 | cytoplasm | - | CLD1 [YGR110W] | -
holo_prot_P53264 translocation | 16.92 ATP [mitochondrion] + 16.92 H2O [mitochondrion] + 16.2 PMF [mitochondrial intermembrane space] + holo_prot_P53264 [cytoplasm] + 0.0047081 holo_prot_P10507 [mitochondrion] + 0.0047081 holo_prot_P11914 [mitochondrion] + 0.0119136 holo_prot_P0CS90 [mitochondrion] + 0.0238272 holo_prot_P38523 [mitochondrion] + 0.0119136 holo_prot_P42949 [mitochondrion] + 0.0119136 holo_prot_Q01852 [mitochondrion] + 0.0119136 holo_prot_Q07914 [mitochondrion] + 0.0119136 holo_prot_P32897 [mitochondrial membrane] + 0.0119136 holo_prot_P39515 [mitochondrial membrane] + 0.0119136 holo_prot_P53220 [mitochondrial membrane] + 0.0119136 holo_prot_Q02776 [mitochondrial membrane] + 0.00497222 holo_prot_P07213 [mitochondrial outer membrane] + 0.00994444 holo_prot_P23644 [mitochondrial outer membrane] + 0.00994444 holo_prot_P33448 [mitochondrial outer membrane] + 0.00497222 holo_prot_P35180 [mitochondrial outer membrane] + 0.00994444 holo_prot_P49334 [mitochondrial outer membrane] + 0.00994444 holo_prot_P53507 [mitochondrial outer membrane] + 0.00994444 holo_prot_P80967 [mitochondrial outer membrane] → 16.92 ADP [mitochondrion] + 16.92 H+ [mitochondrion] + 16.92 phosphate [mitochondrion] + 16.2 PMF [mitochondrion] + prot_presequence [mitochondrion] + holo_prot_P53264 [mitochondrion] | several | - | TOM5 [YPR133W-A] and TOM6 [YOR045W] and TOM7 [YNL070W] and TOM20 [YGR082W] and TOM22 [YNL131W] and TOM40 [YMR203W] and TOM70 [YNL121C] and TIM17 [YJL143W] and TIM21 [YGR033C] and TIM23 [YNR017W] and TIM50 [YPL063W] and TIM44 [YIL022W] and PAM16 [YJL104W] and PAM18 [YLR008C] and SSC1 [YJR045C] and MGE1 [YOR232W] and MAS1 [YLR163C] and MAS2 [YHR024C] and CLD1 [YGR110W] | -
holo_prot_P53296_exchange | → holo_prot_P53296 | cytoplasm | - | ATF2 [YGR177C] | -
holo_prot_P53306_exchange | → holo_prot_P53306 | cytoplasm | - | GPI1 [YGR216C] | -
holo_prot_P53312_exchange | → holo_prot_P53312 | cytoplasm | - | LSC2 [YGR244C] | -
holo_prot_P53312 translocation | 15.84 ATP [mitochondrion] + 15.84 H2O [mitochondrion] + holo_prot_P53312 [cytoplasm] + 0.0047081 holo_prot_P40051 [mitochondrion] + 0.0047081 holo_prot_P10507 [mitochondrion] + 0.0047081 holo_prot_P11914 [mitochondrion] + 0.0119136 holo_prot_P0CS90 [mitochondrion] + 0.0238272 holo_prot_P38523 [mitochondrion] + 0.0119136 holo_prot_P42949 [mitochondrion] + 0.0119136 holo_prot_Q01852 [mitochondrion] + 0.0119136 holo_prot_Q07914 [mitochondrion] + 0.0119136 holo_prot_P32897 [mitochondrial membrane] + 0.0119136 holo_prot_P39515 [mitochondrial membrane] + 0.0119136 holo_prot_P53220 [mitochondrial membrane] + 0.0119136 holo_prot_Q02776 [mitochondrial membrane] + 0.00497222 holo_prot_P07213 [mitochondrial outer membrane] + 0.00994444 holo_prot_P23644 [mitochondrial outer membrane] + 0.00994444 holo_prot_P33448 [mitochondrial outer membrane] + 0.00497222 holo_prot_P35180 [mitochondrial outer membrane] + 0.00994444 holo_prot_P49334 [mitochondrial outer membrane] + 0.00994444 holo_prot_P53507 [mitochondrial outer membrane] + 0.00994444 holo_prot_P80967 [mitochondrial outer membrane] → 15.84 ADP [mitochondrion] + 15.84 H+ [mitochondrion] + 15.84 phosphate [mitochondrion] + prot_presequence [mitochondrion] + holo_prot_P53312 [mitochondrion] | several | - | TOM5 [YPR133W-A] and TOM6 [YOR045W] and TOM7 [YNL070W] and TOM20 [YGR082W] and TOM22 [YNL131W] and TOM40 [YMR203W] and TOM70 [YNL121C] and TIM17 [YJL143W] and TIM21 [YGR033C] and TIM23 [YNR017W] and TIM50 [YPL063W] and TIM44 [YIL022W] and PAM16 [YJL104W] and PAM18 [YLR008C] and SSC1 [YJR045C] and MGE1 [YOR232W] and MAS1 [YLR163C] and MAS2 [YHR024C] and ICP55 [YER078C] and LSC2 [YGR244C] | -
holo_prot_P53314_exchange | → holo_prot_P53314 | cytoplasm | - | CPD1 [YGR247W] | -
ADP-ribose 2,3-cyclic phosphodiesterase (No1) | 2',3'-cyclic AMP + H+ + H2O + 2.9551e-07 holo_prot_P53314 → adenosine 2'-phosphate | cytoplasm | - | CPD1 [YGR247W] | -
alkaline phosphatase | adenosine 2'-phosphate + H2O → adenosine + phosphate | cytoplasm | 3.1.3.- | - | -
Adenosine- 2'-Monophosphate transport in via proton symport (reversible) | adenosine 2'-phosphate [cytoplasm] + H+ [cytoplasm] → H+ [extracellular] + adenosine 2'-phosphate [extracellular] | several | - | - | -
Adenosine- 2'-Monophosphate transport in via proton symport | H+ [extracellular] + adenosine 2'-phosphate [extracellular] → adenosine 2'-phosphate [cytoplasm] + H+ [cytoplasm] | several | - | - | -
holo_prot_P53315_exchange | → holo_prot_P53315 | cytoplasm | - | SOL4 [YGR248W] | -
holo_prot_P53318_exchange | → holo_prot_P53318 | cytoplasm | - | COQ6 [YGR255C] | -
holo_prot_P53318 translocation | 18.48 ATP [mitochondrion] + 18.48 H2O [mitochondrion] + 1.8 PMF [mitochondrial intermembrane space] + holo_prot_P53318 [cytoplasm] + 0.0047081 holo_prot_P40051 [mitochondrion] + 0.0047081 holo_prot_P10507 [mitochondrion] + 0.0047081 holo_prot_P11914 [mitochondrion] + 0.0119136 holo_prot_P0CS90 [mitochondrion] + 0.0238272 holo_prot_P38523 [mitochondrion] + 0.0119136 holo_prot_P42949 [mitochondrion] + 0.0119136 holo_prot_Q01852 [mitochondrion] + 0.0119136 holo_prot_Q07914 [mitochondrion] + 0.0119136 holo_prot_P32897 [mitochondrial membrane] + 0.0119136 holo_prot_P39515 [mitochondrial membrane] + 0.0119136 holo_prot_P53220 [mitochondrial membrane] + 0.0119136 holo_prot_Q02776 [mitochondrial membrane] + 0.00497222 holo_prot_P07213 [mitochondrial outer membrane] + 0.00994444 holo_prot_P23644 [mitochondrial outer membrane] + 0.00994444 holo_prot_P33448 [mitochondrial outer membrane] + 0.00497222 holo_prot_P35180 [mitochondrial outer membrane] + 0.00994444 holo_prot_P49334 [mitochondrial outer membrane] + 0.00994444 holo_prot_P53507 [mitochondrial outer membrane] + 0.00994444 holo_prot_P80967 [mitochondrial outer membrane] → 18.48 ADP [mitochondrion] + 18.48 H+ [mitochondrion] + 18.48 phosphate [mitochondrion] + 1.8 PMF [mitochondrion] + prot_presequence [mitochondrion] + holo_prot_P53318 [mitochondrion] | several | - | TOM5 [YPR133W-A] and TOM6 [YOR045W] and TOM7 [YNL070W] and TOM20 [YGR082W] and TOM22 [YNL131W] and TOM40 [YMR203W] and TOM70 [YNL121C] and TIM17 [YJL143W] and TIM21 [YGR033C] and TIM23 [YNR017W] and TIM50 [YPL063W] and TIM44 [YIL022W] and PAM16 [YJL104W] and PAM18 [YLR008C] and SSC1 [YJR045C] and MGE1 [YOR232W] and MAS1 [YLR163C] and MAS2 [YHR024C] and ICP55 [YER078C] and COQ6 [YGR255C] | -
holo_prot_P53319_exchange | → holo_prot_P53319 | cytoplasm | - | GND2 [YGR256W] | -
holo_prot_P53332_exchange | → holo_prot_P53332 | cytoplasm | - | CAB4 [YGR277C] | -
holo_prot_P53341_exchange | → holo_prot_P53341 | cytoplasm | - | MAL12 [YGR292W] | -
holo_prot_P53598_exchange | → holo_prot_P53598 | cytoplasm | - | LSC1 [YOR142W] | -